L-phenylalanine biosynthesis in Tranquillimonas rosea

Class: Amino-acid biosynthesis. Proteins placed by automatic annotation (unreviewed entries).

Sub-pathway: phenylpyruvate from prephenate
Step 1 of 1: prephenate dehydratase (EC 4.2.1.51). Genes: SAMN04490244_10289 (A0A1H9R1D8)
  prephenate + H(+) = 3-phenylpyruvate + CO2 + H2O [RHEA:21648]
